Protein lipoylation via exogenous pathway in Salmonella bongori serovar 66:z41:- str. SA19983605

Class: Protein modification. Proteins placed by automatic annotation (unreviewed entries).

Sub-pathway: protein N(6)-(lipoyl)lysine from lipoate
Step 1 of 2: lipoate--protein ligase (EC 6.3.1.20). Genes: lplA (LFZ56_18555, A0A248KCU4)
  L-lysyl-[lipoyl-carrier protein] + (R)-lipoate + ATP = N(6)-[(R)-lipoyl]-L-lysyl-[lipoyl-carrier protein] + AMP + diphosphate + H(+) [RHEA:49288]
